# Protein homeostasis > ubiquitin-proteasome system > ubiquitin-fold protein conjugation > Cullin-based ubiquitylation complexes > CUL4-DDB1 E3 ubiquitin ligase complexes > substrate adaptor activities > substrate adaptor (OZS3)

Organism: Digitaria exilis
Source: MapMan bin assignment (PLAZA 5.0)

Genes assigned to this bin (2):
- Dexi9A01G0021420
- Dexi9B01G0020910

Identifier: 19.2.2.8.3.4.1
Parent bin: Protein homeostasis > ubiquitin-proteasome system > ubiquitin-fold protein conjugation > Cullin-based ubiquitylation complexes > CUL4-DDB1 E3 ubiquitin ligase complexes > substrate adaptor activities
